Organism: Glutamicibacter mishrai. Proteins placed by automatic annotation (unreviewed entries).

Sub-pathway: 5-aminolevulinate from L-glutamyl-tRNA(Glu)
Step 1 of 2: glutamyl-tRNA reductase (EC 1.2.1.70). Genes: hemA (D3791_02080, A0A6H0SI41)
  (S)-4-amino-5-oxopentanoate + tRNA(Glu) + NADP(+) = L-glutamyl-tRNA(Glu) + NADPH + H(+) [RHEA:12344]
Step 2 of 2: glutamate-1-semialdehyde 2,1-aminomutase (EC 5.4.3.8). Genes: hemL (D3791_02040, A0A6H0SF40)
  (S)-4-amino-5-oxopentanoate = 5-aminolevulinate [RHEA:14265]

Sub-pathway: coproporphyrinogen-III from 5-aminolevulinate
Step 1 of 4: porphobilinogen synthase (EC 4.2.1.24). Genes: hemB (D3791_02045, A0A6H0SHV1)
  2 5-aminolevulinate = porphobilinogen + 2 H2O + H(+) [RHEA:24064]
Step 4 of 4: uroporphyrinogen decarboxylase (EC 4.1.1.37). Genes: hemE (D3791_02075, A0A6H0SFD1)
  uroporphyrinogen III + 4 H(+) = coproporphyrinogen III + 4 CO2 [RHEA:19865]

Pathway: protoporphyrin-IX biosynthesis (porphyrin-containing compound metabolism) in Glutamicibacter mishrai.
